Organism: Linum usitatissimum
Source: FlaxCyc enzyme list, placed on PMN pathways by enzyme name (computationally predicted pathway/genome database)

Steps:
1. H+ + L-serine + palmitoyl-CoA => CO2 + 3-dehydrosphinganine + coenzyme A (EC 2.3.1.50)
   enzyme: serine palmitoyltransferase, encoded by LUS10036011.G, LUS10005205.G, LUS10016717.G, LUS10013317.G
2. 3-dehydrosphinganine + NADPH + H+ => sphinganine + NADP+ (EC 1.1.1.102)
   enzyme: 3-ketodihydrosphingosine reductase, encoded by LUS10034045.G, LUS10024146.G, LUS10010509.G, LUS10010511.G, LUS10039502.G, LUS10039501.G
   enzyme: 3-dehydrosphinganine reductase, encoded by LUS10010510.G
3. sphinganine + an acyl-CoA => a dihydroceramide + coenzyme A + H+ (EC 2.3.1.24)
   no enzyme is linked to this step in the database
4. a dihydroceramide + a sterol 3-glucoside => a β-D-glucosyl-N-acylsphinganine + a sterol (EC 2.4.1)
   no enzyme is linked to this step in the database
5. UDP-α-D-glucose + a dihydroceramide => a β-D-glucosyl-N-acylsphinganine + UDP + H+ (EC 2.4.1.80)
   enzyme: Ceramide glucosyltransferase, encoded by LUS10034973.G
   follows step 3
6. a β-D-glucosyl-N-acylsphinganine + dioxygen + 2 ferrocytochrome b5 + 2 H+ => a β-D-glucosyl-N-acylsphingosine + 2 ferricytochrome b5 + 2 H2O (EC 1.14.19.17)
   no enzyme is linked to this step in the database
   follows step 4
7. a dihydroceramide + dioxygen + 2 ferrocytochrome b5 + 2 H+ => a (C18)-phytoceramide + H2O + 2 ferricytochrome b5 (EC 1.14.18.5)
   enzyme: sphingolipid 4-monooxygenase, encoded by LUS10037183.G, LUS10030481.G, LUS10006058.G, LUS10006062.G, LUS10036293.G, LUS10012832.G, LUS10036744.G, LUS10028717.G, LUS10028725.G
   follows step 3
8. a (C18)-phytoceramide + dioxygen + 2 ferrocytochrome b5 + 2 H+ => an (8E)-4-hydroxysphing-8-enine ceramide + 2 ferricytochrome b5 + 2 H2O (EC 1.14.19.29)
   enzyme: ceramide II desaturase, encoded by LUS10031102.G, LUS10035482.G
9. a dihydroceramide + ATP => a dihydroceramide 1-phosphate + ADP + H+ (EC 2.7.1.138)
   enzyme: Ceramide kinase, encoded by LUS10010161.G, LUS10017366.G, LUS10016714.G
   follows step 3
10. a dihydroceramide + dioxygen + 2 ferrocytochrome b5 + 2 H+ => a (2'R)-2'-hydroxydihydroceramide + 2 ferricytochrome b5 + H2O (EC 1.14.18.7)
   no enzyme is linked to this step in the database
   follows step 3
11. a 1-phosphatidyl-1D-myo-inositol + a dihydroceramide => an inositol phosphodihydroceramide + a 1,2-diacyl-sn-glycerol (EC 2.7.1)
   enzyme: inositolphosphorylceramide synthase, encoded by LUS10027742.G, LUS10040720.G, LUS10017199.G, LUS10028111.G, LUS10035551.G, LUS10021111.G
   follows step 3
12. sphinganine + ATP => H+ + sphinganine 1-phosphate + ADP (EC 2.7.1.91)
   enzyme: sphinganine kinase, encoded by LUS10011246.G, LUS10018439.G
   follows step 2
13. sphinganine + dioxygen + 2 ferrocytochrome b5 + 2 H+ => phytosphingosine + H2O + 2 ferricytochrome b5 (EC 1.14.18.5)
   no enzyme is linked to this step in the database
   follows step 2

Genes (34): LUS10036011.G, LUS10005205.G, LUS10016717.G, LUS10013317.G, LUS10034045.G, LUS10024146.G, LUS10010509.G, LUS10010510.G, LUS10010511.G, LUS10039502.G, LUS10039501.G, LUS10034973.G, LUS10037183.G, LUS10030481.G, LUS10006058.G, LUS10006062.G, LUS10036293.G, LUS10012832.G, LUS10036744.G, LUS10028717.G, LUS10028725.G, LUS10031102.G, LUS10035482.G, LUS10010161.G, LUS10017366.G, LUS10016714.G, LUS10027742.G, LUS10040720.G, LUS10017199.G, LUS10028111.G, LUS10035551.G, LUS10021111.G, LUS10011246.G, LUS10018439.G

The pathway described above is: sphingolipid biosynthesis (plants)

Identifier: PWY-5129
Synonyms: ceramide biosynthesis (plants)
Pathway class: Sphingolipid Biosynthesis
Evidence in the reference record: computational

Summary (from the reference record of this pathway):
General Background Sphingolipids are ubiquitous components of eukaryotic cells. They are composed of a long-chain base (amino alcohol), an amide linked fatty acyl chain, and a polar head. The predominant long-chain bases in plants are C18 amino alcohols, with sphinganine, 4-hydroxysphinganine, and 4-hydroxy-8-sphingenine being the prevalent long-chain bases. Whilst, the prevalent long-chain bases of many mammalian sphingolipids, sphingosine (4-sphingenine), is found only in trace amounts in plants. The predominant fatty acyl chains in plants are alpha-hydroxy fatty acids, with saturated C22 to C26 hydroxy fatty acyl chains, especially 2-hydroxylignoceric acid, are the most common ones. Ceramide (without a polar head group), glucosylceramide, and derivatives of inositolphosphorylceramide are the predominant plant sphingolipids. Sphingomyelin, which has phosphocholine as the polar head group and is the major phosphosphingolipid in animals, has not been detected in plants. On the other hand, yeast contains exclusively inositolphosphorylceramides. Species- and tissue-specific diversity of the long-chain base and fatty acyl chain exists in plant glucosylceramides. In general, seed glucosylceramides are enriched with dihydroxy long-chain bases and C16 to C20 saturated hydroxy fatty acids. In contrast, leaves are enriched with trihydroxy long-chain bases and very long-chain (C20 to C26) saturated and monoenoic hydroxy fatty acids. Monoenoic hydroxyl fatty acids are predominantly found in glucosylceramides from cold hardy crops and Arabidopsis. It is estimated that sphingolipids account for up to 10% of total lipids in plants. Glucosylceramide is the major sphingolipid. It is a significant lipid component of the plant cell plasma and tonoplast. While our knowledge of sphingolipid functions are mainly learned from studies in mammals and yeast, plant sphingolipids are thought to serve as membrane structural components and signal molecules. About This Pathway Two mechanisms were shown for ceramide formation via condensation of a fatty acyl group with the amino group of a long chain base. One utilizes acyl-CoAs and is catalyzed by sphinganine N-acyltransferase, the other uses free fatty acids by ceramide synthase. The sphinganine N-acyltransferase route is most likely the major route in plants. The relative activity of sphinganine N-acyltransferase using acyl-CoA of varying chain length from 16 to 24 carbons parallel the distribution of fatty acyl chains in glucosylceramides from different plant sources. It suggests that sphinganine N-acyltransferase plays a key role in determining the respective acyl chain composition of naturally occurring plant glucosylceramides. Although hydroxylation of the long chain base can occur with free sphinganine, hydroxylation and desaturation of long chain bases, as well as alpha-hydroxylation of fatty acyl chains, occur primarily after the formation of ceramides.
